A KEGG organism pathway
Organism: Brevibacterium koreense (Prokaryotes > Bacteria > Actinomycetota > Brevibacterium)
Derived from the reference map by orthology, which does not show that the pathway is active here.

Reactions
- UDP-glucose => UDP-glucuronate. UDP-glucose + H2O + 2 NAD+ <=> UDP-glucuronate + 2 NADH + 2 H+ (R00286, EC 1.1.1.22). Catalysed by UDPglucose 6-dehydrogenase: AAFP32_09255.
- D-Glucuronolactone <=> D-Glucarate. D-Glucuronolactone + NAD+ + 2 H2O <=> D-Glucarate + NADH + H+ (R02957, EC 1.2.1.3). Catalysed by aldehyde dehydrogenase (NAD+): AAFP32_02585, AAFP32_13755.
- 2,5-Dioxopentanoate <=> 2-Oxoglutarate. 2,5-Dioxopentanoate + NADP+ + H2O <=> 2-Oxoglutarate + NADPH + H+ (R00264, EC 1.2.1.3). Catalysed by aldehyde dehydrogenase (NAD+): AAFP32_02585, AAFP32_13755.

This pathway is Ascorbate and aldarate metabolism - Brevibacterium koreense.
KEGG pathway bkr00053
Class: Metabolism > Carbohydrate metabolism
